Organism: Aegilops tauschii

Inferred computationally, by protein orthology, from the curated rice pathway; names of forms and residue numbers follow that pathway's proteins.

Steps:

Step 1. Pantothenate kinase
Equation: PanK + ATP -> ADP + PPanK
Compartment: cytosol
Catalyst: Pantothenate kinase.
Where:
  PanK = (R)-pantothenate
  PPanK = (R)-4'-phosphonatopantothenate(3-)
  Pantothenate kinase. = any of LOC109738852, LOC109760200, LOC109734042, AET7Gv20635600

Members (4): AET7Gv20635600, LOC109734042, LOC109738852, LOC109760200

Name of the pathway: Pantothenate and coenzyme A biosynthesis III
Plant Reactome R-ATA-1119394

Parent pathway: Cofactor biosyntheses